L-threonine biosynthesis in Corynebacterium argentoratense DSM 44202

Class: Amino-acid biosynthesis. Proteins placed by automatic annotation (unreviewed entries).

Sub-pathway: L-threonine from L-aspartate
Step 1 of 5: aspartate kinase (EC 2.7.2.4). Genes: CARG_00515 (U3GSN7)
  L-aspartate + ATP = 4-phospho-L-aspartate + ADP [RHEA:23776]
Step 2 of 5: aspartate-semialdehyde dehydrogenase (EC 1.2.1.11). Genes: asd (CARG_00520, U3GSA6)
  L-aspartate 4-semialdehyde + phosphate + NADP(+) = 4-phospho-L-aspartate + NADPH + H(+) [RHEA:24284]
Step 3 of 5: homoserine dehydrogenase (EC 1.1.1.3). Genes: CARG_06475 (U3GVQ6)
  L-homoserine + NAD(+) = L-aspartate 4-semialdehyde + NADH + H(+) [RHEA:15757]
  L-homoserine + NADP(+) = L-aspartate 4-semialdehyde + NADPH + H(+) [RHEA:15761]
Step 4 of 5: homoserine kinase (EC 2.7.1.39). Genes: thrB (CARG_06465, U3GZM9)
  L-homoserine + ATP = O-phospho-L-homoserine + ADP + H(+) [RHEA:13985]
Step 5 of 5: threonine synthase (EC 4.2.3.1). Genes: CARG_06470 (U3GXV2)
  O-phospho-L-homoserine + H2O = L-threonine + phosphate [RHEA:10840]
